One subsystem of EMBL GEMs Mesonia phycicola DSM 21425, a genome-scale metabolic model of Mesonia phycicola DSM 21425: 92 reactions and 42 genes.
The model file names no subsystems; reactions are grouped by the subsystem or pathway that their identifiers have in BiGG, VMH, KEGG or MetaCyc, so a group may be only a fragment of its pathway.

1. Adenylate kinase, EC 2.7.4.3
   AMP + ATP <=> 2 ADP  (cytosol)
   Genes: WP_073147929.1

2. Adentylate kinase (GTP), EC 2.7.4.4
   AMP + GTP <=> ADP + GDP  (cytosol)
   Genes: WP_073147929.1 or WP_073149036.1

3. Ap4A synthetase, EC 2.7.7
   2 ATP + H+ => P1,P4-Bis(5'-adenosyl) tetraphosphate + Diphosphate  (cytosol)
   Genes: WP_073153229.1

4. Ap4A hydrolase, EC 3.6.1.41
   P1,P4-Bis(5'-adenosyl) tetraphosphate + H2O => 2 ADP + 2 H+  (cytosol)
   Genes: WP_073149075.1

5. ATP amine hydrolysis (spontaneous), EC 3.5.4.18
   ATP + H+ + H2O => ITP + Ammonium  (cytosol)
   Genes: none (spontaneous)

6. Adentylate kinase (ITP)
   AMP + ITP <=> ADP + IDP  (cytosol)
   Genes: WP_073147929.1

7. Nucleoside-triphosphatase (ITP), EC 3.6.1.5
   H2O + ITP => H+ + IDP + Phosphate  (cytosol)
   Genes: WP_073152792.1

8. Nucleoside triphosphate pyrophosphorylase (itp), EC 3.6.1.8
   H2O + ITP => H+ + IMP + Diphosphate  (cytosol)
   Genes: WP_073149703.1 or WP_073149857.1

9. 5'-nucleotidase (IMP), EC 3.1.3.5
   H2O + IMP => Inosine + Phosphate  (cytosol)
   Genes: WP_073151448.1 or WP_073153536.1

10. Purine-nucleoside phosphorylase (Inosine), EC 2.4.2.15
   Inosine + Phosphate <=> Hypoxanthine + Alpha-D-Ribose 1-phosphate  (cytosol)
   Genes: WP_073148132.1 or WP_073148860.1

11. Hypoxanthine phosphoribosyltransferase (Hypoxanthine), EC 2.4.2.8
   Hypoxanthine + 5-Phospho-alpha-D-ribose 1-diphosphate => IMP + Diphosphate  (cytosol)
   Genes: WP_073147931.1

12. Purine-nucleoside phosphorylase (Deoxyinosine), EC 2.4.2.4
   Deoxyinosine + Phosphate <=> 2-Deoxy-D-ribose 1-phosphate + Hypoxanthine  (cytosol)
   Genes: WP_073148132.1 or WP_073148860.1

13. Deoxyuridine phosphorylase, EC 2.4.2.4
   Deoxyuridine + Phosphate <=> 2-Deoxy-D-ribose 1-phosphate + Uracil  (cytosol)
   Genes: WP_073148860.1

14. Purine-nucleoside phosphorylase (Deoxyadenosine), EC 2.4.2.1
   Deoxyadenosine + Phosphate <=> 2-Deoxy-D-ribose 1-phosphate + Adenine  (cytosol)
   Genes: WP_073148132.1 or WP_073148860.1

15. Purine-nucleoside phosphorylase (Deoxyguanosine), EC 2.4.2.4
   Deoxyguanosine + Phosphate <=> 2-Deoxy-D-ribose 1-phosphate + Guanine  (cytosol)
   Genes: WP_073148132.1 or WP_073148860.1

16. Guanine deaminase, EC 3.5.4.3
   Guanine + H+ + H2O => Ammonium + Xanthine  (cytosol)
   Genes: WP_073147105.1

17. Purine-nucleoside phosphorylase (Xanthosine), EC 2.4.2.1
   Phosphate + Xanthosine <=> Alpha-D-Ribose 1-phosphate + Xanthine  (cytosol)
   Genes: WP_073148132.1 or WP_073148860.1

18. Purine-nucleoside phosphorylase (Adenosine), EC 2.4.2.1
   Adenosine + Phosphate <=> Adenine + Alpha-D-Ribose 1-phosphate  (cytosol)
   Genes: WP_073148132.1 or WP_073148860.1

19. Adenine deaminase, EC 3.5.4.2
   Adenine + H+ + H2O => Hypoxanthine + Ammonium  (cytosol)
   Genes: WP_073152476.1

20. Adenine phosphoribosyltransferase, EC 2.4.2.8
   Adenine + 5-Phospho-alpha-D-ribose 1-diphosphate => AMP + Diphosphate  (cytosol)
   Genes: WP_073147721.1 or WP_073147931.1

21. Purine-nucleoside phosphorylase (Guanosine), EC 2.4.2.15
   Guanosine + Phosphate <=> Guanine + Alpha-D-Ribose 1-phosphate  (cytosol)
   Genes: WP_073148132.1 or WP_073148860.1

22. Guanine phosphoribosyltransferase, EC 2.4.2.8
   Guanine + 5-Phospho-alpha-D-ribose 1-diphosphate => GMP + Diphosphate  (cytosol)
   Genes: WP_073147721.1 or WP_073147931.1

23. Guanylate kinase (GMP:ATP), EC 2.7.4.8
   ATP + GMP <=> ADP + GDP  (cytosol)
   Genes: WP_073149036.1

24. 5'-nucleotidase (GMP), EC 3.1.3.5
   GMP + H2O => Guanosine + Phosphate  (cytosol)
   Genes: WP_073151445.1 or WP_073151448.1 or WP_073153536.1

25. Pyrimidine-nucleoside phosphorylase (uracil), EC 2.4.2.3
   Phosphate + Uridine <=> Alpha-D-Ribose 1-phosphate + Uracil  (cytosol)
   Genes: WP_073148132.1

26. Uracil phosphoribosyltransferase, EC 2.4.2.9
   5-Phospho-alpha-D-ribose 1-diphosphate + Uracil => Diphosphate + UMP  (cytosol)
   Genes: WP_073148323.1 or WP_073151298.1

27. 5'-nucleotidase (UMP), EC 3.1.3.5
   H2O + UMP => Phosphate + Uridine  (cytosol)
   Genes: WP_073147913.1 or WP_073151445.1 or WP_073151448.1 or WP_073153536.1

28. Uridine kinase  ATPUridine, EC 2.7.1.48
   ATP + Uridine => ADP + H+ + UMP  (cytosol)
   Genes: WP_073151666.1

29. UMP kinase, EC 2.7.4.4
   ATP + UMP <=> ADP + UDP  (cytosol)
   Genes: WP_073150687.1 or WP_073151309.1

30. Uridine kinase (GTP:Uridine), EC 2.7.1.48
   GTP + Uridine => GDP + H+ + UMP  (cytosol)
   Genes: WP_073151666.1

31. Xanthine phosphoribosyltransferase, EC 2.4.2.8
   5-Phospho-alpha-D-ribose 1-diphosphate + Xanthine => Diphosphate + Xanthosine 5'-phosphate  (cytosol)
   Genes: WP_073147931.1

32. 5'-nucleotidase (XMP), EC 3.1.3.5
   H2O + Xanthosine 5'-phosphate => Phosphate + Xanthosine  (cytosol)
   Genes: WP_073151445.1 or WP_073151448.1 or WP_073153536.1

33. Cytosine deaminase, EC 3.5.4.1
   Cytosine + H+ + H2O => Ammonium + Uracil  (cytosol)
   Genes: WP_073148843.1

34. Cytidylate kinase (CMP), EC 2.7.4.25
   ATP + CMP <=> ADP + CDP  (cytosol)
   Genes: WP_073151309.1

35. Nucleoside-diphosphate kinase (ATP:CDP), EC 2.7.4.6
   ATP + CDP <=> ADP + CTP  (cytosol)
   Genes: WP_073151795.1

36. Nucleoside-triphosphatase (CTP), EC 3.6.1.5
   CTP + H2O => CDP + H+ + Phosphate  (cytosol)
   Genes: WP_073152792.1

37. Pyruvate kinase(4), EC 2.7.1.40
   CDP + H+ + Phosphoenolpyruvate => CTP + Pyruvate  (cytosol)
   Genes: WP_073149124.1

38. Nucleoside triphosphate pyrophosphorylase (ctp), EC 3.6.1.8
   CTP + H2O => CMP + H+ + Diphosphate  (cytosol)
   Genes: WP_073149857.1

39. Ribonucleoside triphosphate reductase  CTP, EC 1.17.4.2
   CTP + Reduced thioredoxin => DCTP + H2O + Oxidized thioredoxin  (cytosol)
   Genes: WP_073147089.1 or WP_073150100.1

40. Nucleoside-diphosphate kinase (ATP:dCDP), EC 2.7.4.6
   ATP + DCDP <=> ADP + DCTP  (cytosol)
   Genes: WP_073151795.1

41. Nucleoside triphosphate pyrophosphorylase (dctp), EC 3.6.1.65
   DCTP + H2O => DCMP + H+ + Diphosphate  (cytosol)
   Genes: WP_073149857.1

42. Cytidylate kinase (dCMP), EC 2.7.4.25
   ATP + DCMP <=> ADP + DCDP  (cytosol)
   Genes: WP_073151309.1

43. 5'-nucleotidase (dCMP), EC 3.1.3.89
   DCMP + H2O => Deoxycytidine + Phosphate  (cytosol)
   Genes: WP_073151445.1 or WP_073153536.1

44. Deoxycytidine deaminase, EC 3.5.4.5
   Deoxycytidine + H+ + H2O => Deoxyuridine + Ammonium  (cytosol)
   Genes: WP_073153143.1

45. Deoxyuridine kinase (ATP:Deoxyuridine), EC 2.7.1.21
   ATP + Deoxyuridine => ADP + DUMP + H+  (cytosol)
   Genes: WP_073149384.1

46. 5'-nucleotidase (dUMP), EC 3.1.3.89
   DUMP + H2O => Deoxyuridine + Phosphate  (cytosol)
   Genes: WP_073147913.1 or WP_073151445.1 or WP_073153536.1

47. Thymidylate synthase, EC 2.1.1.45
   DUMP + 5,10-Methylenetetrahydrofolate => 7,8-Dihydrofolate + DTMP  (cytosol)
   Genes: WP_073152236.1

48. DTMP kinase, EC 2.7.4.9
   ATP + DTMP <=> ADP + DTDP  (cytosol)

49. Nucleoside-diphosphate kinase (ATP:dTDP), EC 2.7.4.6
   ATP + DTDP <=> ADP + DTTP  (cytosol)
   Genes: WP_073151795.1

50. Nucleoside triphosphate pyrophosphorylase (dttp), EC 3.6.1.19
   DTTP + H2O => DTMP + H+ + Diphosphate  (cytosol)
   Genes: WP_073149857.1

51. 5'-nucleotidase (dTMP), EC 3.1.3.89
   DTMP + H2O => Phosphate + Thymidine  (cytosol)
   Genes: WP_073147913.1 or WP_073151445.1 or WP_073153536.1

52. Thymidine kinase (ATP:thymidine), EC 2.7.1.21
   ATP + Thymidine => ADP + DTMP + H+  (cytosol)
   Genes: WP_073149384.1

53. Uridylate kinase (dUMP), EC 2.7.4.9
   ATP + DUMP <=> ADP + DUDP  (cytosol)
   Genes: WP_073151309.1

54. Nucleoside-diphosphate kinase (ATP:dUDP), EC 2.7.4.6
   ATP + DUDP <=> ADP + DUTP  (cytosol)
   Genes: WP_073151795.1

55. DUTP diphosphatase, EC 3.6.1.23
   DUTP + H2O => DUMP + H+ + Diphosphate  (cytosol)
   Genes: WP_073149165.1

56. Ribonucleoside-diphosphate reductase (CDP), EC 1.17.4.1
   CDP + Reduced thioredoxin => DCDP + H2O + Oxidized thioredoxin  (cytosol)
   Genes: WP_073148892.1 or WP_073152961.1 or (WP_073150271.1 and WP_073151005.1) or (WP_073147089.1 and WP_073150271.1 and WP_073151005.1) or (WP_073150100.1 and WP_073150271.1 and WP_073151005.1) or (WP_073150271.1 and WP_073151005.1 and WP_084112707.1)

57. GTP amine hydrolysis (spontaneous)
   GTP + H+ + H2O => Ammonium + XTP  (cytosol)
   Genes: none (spontaneous)

58. Nucleoside triphosphate pyrophosphorylase (xtp), EC 3.6.1.66
   H2O + XTP => H+ + Diphosphate + Xanthosine 5'-phosphate  (cytosol)
   Genes: WP_073149703.1

59. Malonic semialdehyde reductase, EC 1.1.1.298
   H+ + Malonate semialdehyde + NADPH => 3-Hydroxypropanoate + NADP+  (cytosol)
   Genes: WP_073149071.1

60. Nucleoside-diphosphate kinase (ATP:GDP), EC 2.7.4.6
   ATP + GDP <=> ADP + GTP  (cytosol)
   Genes: WP_073151795.1

61. Nucleoside-diphosphate kinase (ATP:UDP), EC 2.7.4.6
   ATP + UDP <=> ADP + UTP  (cytosol)
   Genes: WP_073151795.1

62. Nucleoside triphosphate pyrophosphorylase (utp), EC 3.6.1.8
   H2O + UTP => H+ + Diphosphate + UMP  (cytosol)
   Genes: WP_073149857.1

63. Ribonucleoside triphosphate reductase  UTP, EC 1.17.4.2
   Reduced thioredoxin + UTP => DUTP + H2O + Oxidized thioredoxin  (cytosol)
   Genes: WP_073147089.1 or WP_073150100.1

64. Nicotinate-nucleotide adenylyltransferase, EC 2.7.7.18
   ATP + H+ + Nicotinate D-ribonucleotide <=> Deamino-NAD+ + Diphosphate  (cytosol)
   Genes: WP_073149038.1

65. 5'-nucleotidase (CMP), EC 3.1.3.91
   CMP + H2O => Cytidine + Phosphate  (cytosol)
   Genes: WP_073151445.1 or WP_073151448.1 or WP_073153536.1

66. Cytidine deaminase, EC 3.5.4.5
   Cytidine + H+ + H2O => Ammonium + Uridine  (cytosol)
   Genes: WP_073153143.1

67. ATP:cytidine 5'-phosphotransferase, EC 2.7.1.48
   ATP + Cytidine => ADP + CMP + H+  (cytosol)
   Genes: WP_073151666.1

68. Cytidine kinase (GTP), EC 2.7.1.48
   Cytidine + GTP => CMP + GDP + H+  (cytosol)
   Genes: WP_073151666.1

69. 5'-nucleotidase (AMP), EC 3.1.3.5
   AMP + H2O => Adenosine + Phosphate  (cytosol)
   Genes: WP_073151445.1 or WP_073151448.1 or WP_073153536.1

70. Adenosine kinase, EC 2.7.1.74
   Adenosine + ATP => ADP + AMP + H+  (cytosol)
   Genes: WP_073147929.1 or WP_073149142.1 or WP_073152269.1

71. Nucleoside-triphosphatase (GTP), EC 3.6.5.6
   GTP + H2O => GDP + H+ + Phosphate  (cytosol)
   Genes: WP_073152792.1

72. Nucleoside triphosphate pyrophosphorylase (gtp), EC 3.6.1.8
   GTP + H2O => GMP + H+ + Diphosphate  (cytosol)
   Genes: WP_073149857.1

73. Nucleoside triphosphate pyrophosphorylase (atp), EC 3.6.1.8
   ATP + H2O => AMP + H+ + Diphosphate  (cytosol)
   Genes: WP_073149857.1

74. Pyruvate kinase(2), EC 2.7.1.40
   H+ + Phosphoenolpyruvate + UDP => Pyruvate + UTP  (cytosol)
   Genes: WP_073149124.1

75. Pyruvate kinase(3), EC 2.7.1.40
   GDP + H+ + Phosphoenolpyruvate => GTP + Pyruvate  (cytosol)
   Genes: WP_073149124.1

76. Ribonucleoside-diphosphate reductase (ADP), EC 1.17.4.1
   ADP + Reduced thioredoxin => DADP + H2O + Oxidized thioredoxin  (cytosol)
   Genes: WP_073148892.1 or WP_073152961.1 or (WP_073150271.1 and WP_073151005.1) or (WP_073147089.1 and WP_073150271.1 and WP_073151005.1) or (WP_073150100.1 and WP_073150271.1 and WP_073151005.1) or (WP_073150271.1 and WP_073151005.1 and WP_084112707.1)

77. Deoxyadenylate kinase, EC 2.7.4.3
   ATP + DAMP <=> ADP + DADP  (cytosol)
   Genes: WP_073147929.1 or WP_073149877.1

78. Nucleoside-diphosphate kinase (ATP:dADP), EC 2.7.4.6
   ATP + DADP <=> ADP + DATP  (cytosol)
   Genes: WP_073151795.1

79. DATP amine hydrolysis (spontaneous)
   DATP + H+ + H2O => DITP + Ammonium  (cytosol)
   Genes: none (spontaneous)

80. Nucleoside triphosphate pyrophosphorylase (ditp), EC 3.6.1.66
   DITP + H2O => DIMP + H+ + Diphosphate  (cytosol)
   Genes: WP_073149703.1 or WP_073149857.1

81. 5'-nucleotidase (dIMP)
   DIMP + H2O => Deoxyinosine + Phosphate  (cytosol)

82. Nucleoside triphosphate pyrophosphorylase (datp), EC 3.6.1.19
   DATP + H2O => DAMP + H+ + Diphosphate  (cytosol)
   Genes: WP_073149857.1

83. 5'-nucleotidase (dAMP), EC 3.1.3.89
   DAMP + H2O => Deoxyadenosine + Phosphate  (cytosol)
   Genes: WP_073151445.1 or WP_073153536.1

84. Ribonucleoside-diphosphate reductase (GDP), EC 1.17.4.1
   GDP + Reduced thioredoxin => DGDP + H2O + Oxidized thioredoxin  (cytosol)
   Genes: WP_073148892.1 or WP_073152961.1 or (WP_073150271.1 and WP_073151005.1) or (WP_073147089.1 and WP_073150271.1 and WP_073151005.1) or (WP_073150100.1 and WP_073150271.1 and WP_073151005.1) or (WP_073150271.1 and WP_073151005.1 and WP_084112707.1)

85. Deoxyguanylate kinase (dGMP:ATP), EC 2.7.4.8
   ATP + DGMP <=> ADP + DGDP  (cytosol)
   Genes: WP_073149036.1

86. Nucleoside-diphosphate kinase (ATP:dGDP), EC 2.7.4.6
   ATP + DGDP <=> ADP + DGTP  (cytosol)
   Genes: WP_073151795.1

87. Nucleoside triphosphate pyrophosphorylase (dgtp), EC 3.6.1.19
   DGTP + H2O => DGMP + H+ + Diphosphate  (cytosol)
   Genes: WP_073149857.1

88. 5'-nucleotidase (dGMP), EC 3.1.3.89
   DGMP + H2O => Deoxyguanosine + Phosphate  (cytosol)
   Genes: WP_073151445.1 or WP_073153536.1

89. Nucleoside triphosphate tripolyhydrolase, EC 3.1.5.1
   DGTP + H2O => Deoxyguanosine + Inorganic triphosphate  (cytosol)
   Genes: WP_073150268.1

90. Ribonucleoside-diphosphate reductase (UDP), EC 1.17.4.1
   Reduced thioredoxin + UDP => DUDP + H2O + Oxidized thioredoxin  (cytosol)
   Genes: WP_073148892.1 or WP_073152961.1 or (WP_073150271.1 and WP_073151005.1) or (WP_073147089.1 and WP_073150271.1 and WP_073151005.1) or (WP_073150100.1 and WP_073150271.1 and WP_073151005.1) or (WP_073150271.1 and WP_073151005.1 and WP_084112707.1)

91. Ribonucleoside triphosphate reductase  ATP, EC 1.17.4.2
   ATP + Reduced thioredoxin => DATP + H2O + Oxidized thioredoxin  (cytosol)
   Genes: WP_073147089.1 or WP_073150100.1

92. Ribonucleoside triphosphate reductase  GTP, EC 1.17.4.2
   GTP + Reduced thioredoxin => DGTP + H2O + Oxidized thioredoxin  (cytosol)
   Genes: WP_073147089.1 or WP_073150100.1

Subsystem: Nucleotide Salvage Pathway